Organism: Penicilliopsis zonata CBS 506.65. Proteins placed by automatic annotation (unreviewed entries).

Sub-pathway: acetoacetate from (S)-3-hydroxy-3-methylglutaryl-CoA
Step 1 of 1: hydroxymethylglutaryl-CoA lyase (EC 4.1.3.4). Genes: ASPZODRAFT_141896 (A0A1L9SIT1)
  (3S)-3-hydroxy-3-methylglutaryl-CoA = acetoacetate + acetyl-CoA [RHEA:24404]

Pathway: (S)-3-hydroxy-3-methylglutaryl-CoA degradation (metabolic intermediate metabolism) in Penicilliopsis zonata CBS 506.65.
